Steroid biosynthesis in Dicentrarchus labrax

Class: Lipid metabolism. Proteins placed by automatic annotation (unreviewed entries).

Member: unspecific monooxygenase (EC 1.14.14.1). Genes: cyp17a1 (A0A172Q4T4), ENSDLAG00005007508.2 (A0A8C4E9U6)
  an organic molecule + reduced [NADPH--hemoprotein reductase] + O2 = an alcohol + oxidized [NADPH--hemoprotein reductase] + H2O + H(+) [RHEA:17149]
Other members. Genes: ENSDLAG00005007508.2 (A0A8C4GLB8)
